XMP biosynthesis via de novo pathway in Aeromonas lusitana

Class: Purine metabolism. Proteins placed by automatic annotation (unreviewed entries).

Sub-pathway: XMP from IMP
Step 1 of 1: IMP dehydrogenase (EC 1.1.1.205). Genes: guaB (CUC44_02875, A0A2M8HEB2)
  IMP + NAD(+) + H2O = XMP + NADH + H(+) [RHEA:11708]
